Organism: Salinibacillus kushneri. Proteins placed by automatic annotation (unreviewed entries).

Member: tRNA (guanine(46)-N(7))-methyltransferase (EC 2.1.1.33). Genes: trmB (SAMN05421676_11828, A0A1I0JCX0)
  guanosine(46) in tRNA + S-adenosyl-L-methionine = N(7)-methylguanosine(46) in tRNA + S-adenosyl-L-homocysteine [RHEA:42708]

Pathway: N(7)-methylguanine-tRNA biosynthesis (trna modification) in Salinibacillus kushneri.
